L-arginine biosynthesis in Bifidobacterium anseris

Class: Amino-acid biosynthesis. Proteins placed by automatic annotation (unreviewed entries).

Sub-pathway: N(2)-acetyl-L-ornithine from L-glutamate
Step 1 of 4: amino-acid N-acetyltransferase (EC 2.3.1.1); glutamate N-acetyltransferase (EC 2.3.1.35). Genes: argJ (CGZ88_0555, A0A2N5J2I0)
  L-glutamate + acetyl-CoA = N-acetyl-L-glutamate + CoA + H(+) [RHEA:24292]
  N(2)-acetyl-L-ornithine + L-glutamate = N-acetyl-L-glutamate + L-ornithine [RHEA:15349]
Step 2 of 4: acetylglutamate kinase (EC 2.7.2.8). Genes: argB (CGZ88_0554, A0A2N5J2F0)
  N-acetyl-L-glutamate + ATP = N-acetyl-L-glutamyl 5-phosphate + ADP [RHEA:14629]
Step 3 of 4: N-acetyl-gamma-glutamyl-phosphate reductase (EC 1.2.1.38). Genes: argC (CGZ88_0556, A0A2N5J2F8)
  N-acetyl-L-glutamate 5-semialdehyde + phosphate + NADP(+) = N-acetyl-L-glutamyl 5-phosphate + NADPH + H(+) [RHEA:21588]
Step 4 of 4: acetylornithine transaminase (EC 2.6.1.11). Genes: argD (CGZ88_0553, A0A2N5J2E6)
  N(2)-acetyl-L-ornithine + 2-oxoglutarate = N-acetyl-L-glutamate 5-semialdehyde + L-glutamate [RHEA:18049]

Sub-pathway: carbamoyl phosphate from bicarbonate
Step 1 of 1: carbamoyl-phosphate synthase (glutamine-hydrolyzing) (EC 6.3.5.5). Genes: carA (CGZ88_0654, A0A2N5J2Q1)
  hydrogencarbonate + L-glutamine + 2 ATP + H2O = carbamoyl phosphate + L-glutamate + 2 ADP + phosphate + 2 H(+) [RHEA:18633]
  L-glutamine + H2O = L-glutamate + NH4(+) [RHEA:15889]
Step 1 of 1: carbamoyl-phosphate synthase (glutamine-hydrolyzing) (EC 6.3.5.5); carbamoyl-phosphate synthase (ammonia) (EC 6.3.4.16). Genes: carB (CGZ88_0653, A0A2N5J2P5)
  hydrogencarbonate + L-glutamine + 2 ATP + H2O = carbamoyl phosphate + L-glutamate + 2 ADP + phosphate + 2 H(+) [RHEA:18633]
  hydrogencarbonate + NH4(+) + 2 ATP = carbamoyl phosphate + 2 ADP + phosphate + 2 H(+) [RHEA:18029]

Sub-pathway: L-arginine from L-ornithine and carbamoyl phosphate
Step 2 of 3: argininosuccinate synthase (EC 6.3.4.5). Genes: argG (CGZ88_0550, A0A2N5J2G0)
  L-citrulline + L-aspartate + ATP = 2-(N(omega)-L-arginino)succinate + AMP + diphosphate + H(+) [RHEA:10932]
Step 3 of 3: argininosuccinate lyase (EC 4.3.2.1). Genes: argH (CGZ88_0549, A0A2N5J2F6)
  2-(N(omega)-L-arginino)succinate = fumarate + L-arginine [RHEA:24020]

Not placed at a step:
Other members. Genes: argR (CGZ88_0551, A0A2N5J2H2)
